Organism: Musa acuminata
Source: MapMan bin assignment (PLAZA 5.0)

Subunit alpha (1):
Ma05_g28970

Subunit beta (1):
Ma09_g08580

Accessory subunit (1):
Ma06_g04990

MapMan bin: Vesicle trafficking > post-Golgi trafficking > vesicle tethering > RAB-GTPase membrane association > RAB-GTPase geranylgeranyltransferase (RGT) complex
Identifier: 22.3.4.4.1
Parent bin: Vesicle trafficking > post-Golgi trafficking > vesicle tethering > RAB-GTPase membrane association
Child terms with annotated genes: Vesicle trafficking > post-Golgi trafficking > vesicle tethering > RAB-GTPase membrane association > RAB-GTPase geranylgeranyltransferase (RGT) complex > subunit alpha (1); Vesicle trafficking > post-Golgi trafficking > vesicle tethering > RAB-GTPase membrane association > RAB-GTPase geranylgeranyltransferase (RGT) complex > subunit beta (1); Vesicle trafficking > post-Golgi trafficking > vesicle tethering > RAB-GTPase membrane association > RAB-GTPase geranylgeranyltransferase (RGT) complex > accessory subunit (1)
